Pathway: Oxidative phosphorylation - Burkholderia arboris
KEGG pathway bari00190
Organism: Burkholderia arboris (Prokaryotes > Bacteria > Betaproteobacteria > Burkholderia)
The steps and any description are KEGG's general ones. This genome's genes are matched to them by orthology.
Class: Metabolism > Energy metabolism

Reactions:
Succinate + Quinone => Fumarate + Hydroquinone. Quinone + Succinate <=> Hydroquinone + Fumarate (R02164, EC 1.3.5.1). Catalysed by succinate dehydrogenase flavoprotein subunit: sdhA (NLX30_33600); succinate dehydrogenase iron-sulfur subunit: NLX30_33595; succinate dehydrogenase cytochrome b subunit: sdhC (NLX30_33610); succinate dehydrogenase membrane anchor subunit: sdhD (NLX30_33605).
Ubiquinone + NADH + H+ => Ubiquinol + NAD+. Ubiquinone + NADH + H+ + 4 H+ <=> Ubiquinol + NAD+ + 4 H+ (R11945, EC 7.1.1.2). Catalysed by NADH-quinone oxidoreductase subunit A: NLX30_13195; NADH-quinone oxidoreductase subunit B: NLX30_13190; NADH-quinone oxidoreductase subunit C: NLX30_13185; NADH-quinone oxidoreductase subunit D: NLX30_13180; NADH-quinone oxidoreductase subunit E: nuoE (NLX30_13175); NADH-quinone oxidoreductase subunit F: nuoF (NLX30_13170); NADH-quinone oxidoreductase subunit G: nuoG (NLX30_13165); NADH-quinone oxidoreductase subunit H: nuoH (NLX30_13160); NADH-quinone oxidoreductase subunit I: nuoI (NLX30_13155); NADH-quinone oxidoreductase subunit J: NLX30_13150; NADH-quinone oxidoreductase subunit K: nuoK (NLX30_13145); NADH-quinone oxidoreductase subunit L: nuoL (NLX30_13140); NADH-quinone oxidoreductase subunit M: NLX30_12085, NLX30_13135; NADH-quinone oxidoreductase subunit N: nuoN (NLX30_13130).

Other genes on the map:
NLX30_21685: NAD(P)/FAD-dependent oxidoreductase [K03885; EC 1.6.5.9]
NLX30_21795: NAD(P)/FAD-dependent oxidoreductase [K03885; EC 1.6.5.9]
NLX30_27705: NAD(P)/FAD-dependent oxidoreductase [K03885; EC 1.6.5.9]
NLX30_33945: NAD(P)/FAD-dependent oxidoreductase [K03885; EC 1.6.5.9]
petA (NLX30_02060): ubiquinol-cytochrome c reductase iron-sulfur subunit [K00411; EC 7.1.1.8]
NLX30_02065: cytochrome bc complex cytochrome b subunit [K00412]
NLX30_02070: cytochrome c1 [K00413]
cyoE (NLX30_16410): heme o synthase [K02257; EC 2.5.1.141]
cyoD (NLX30_12065): cytochrome o ubiquinol oxidase subunit IV [K02300]
NLX30_36195: cytochrome C oxidase subunit IV family protein [K02277; EC 7.1.1.9]
NLX30_16435: cytochrome c oxidase subunit 3 [K02276; EC 7.1.1.9]
NLX30_36185: cytochrome c oxidase subunit 3 [K02276; EC 7.1.1.9]
NLX30_36190: heme-copper oxidase subunit III family protein [K02276; EC 7.1.1.9]
ctaD (NLX30_16455): cytochrome c oxidase subunit I [K02274; EC 7.1.1.9]
ctaD (NLX30_36180): cytochrome c oxidase subunit I [K02274; EC 7.1.1.9]
coxB (NLX30_16460): cytochrome c oxidase subunit II [K02275; EC 7.1.1.9]
NLX30_36175: c-type cytochrome [K02275; EC 7.1.1.9]
NLX30_16445: cytochrome c oxidase assembly protein [K02258]
NLX30_16415: COX15/CtaA family protein [K02259; EC 1.17.99.9]
cyoC (NLX30_12070): cytochrome o ubiquinol oxidase subunit III [K02299]
cyoB (NLX30_12075): cytochrome o ubiquinol oxidase subunit I [K02298; EC 7.1.1.3]
cyoA (NLX30_12080): ubiquinol oxidase subunit II [K02297; EC 7.1.1.3]
NLX30_16290: cytochrome ubiquinol oxidase subunit I [K00425; EC 7.1.1.7]
NLX30_23840: cytochrome ubiquinol oxidase subunit I [K00425; EC 7.1.1.7]
NLX30_38530: cytochrome ubiquinol oxidase subunit I [K00425; EC 7.1.1.7]
cydB (NLX30_16295): cytochrome d ubiquinol oxidase subunit II [K00426; EC 7.1.1.7]
cydB (NLX30_23835): cytochrome d ubiquinol oxidase subunit II [K00426; EC 7.1.1.7]
cydB (NLX30_38525): cytochrome d ubiquinol oxidase subunit II [K00426; EC 7.1.1.7]
cydX (NLX30_10130): cytochrome bd-I oxidase subunit CydX [K00424; EC 7.1.1.7]
cydX (NLX30_16300): cytochrome bd-I oxidase subunit CydX [K00424; EC 7.1.1.7]
NLX30_01200: c-type cytochrome [K08738]
NLX30_14495: c-type cytochrome [K08738]
NLX30_35055: c-type cytochrome [K08738]
atpA (NLX30_00520): F0F1 ATP synthase subunit alpha [K02111; EC 7.1.2.2, 7.2.2.1]
atpD (NLX30_00530): F0F1 ATP synthase subunit beta [K02112; EC 7.1.2.2, 7.2.2.1]
atpG (NLX30_00525): F0F1 ATP synthase subunit gamma [K02115]
NLX30_00515: F0F1 ATP synthase subunit delta [K02113]
NLX30_00535: F0F1 ATP synthase subunit epsilon [K02114]
atpB (NLX30_00500): F0F1 ATP synthase subunit A [K02108]
NLX30_00510: F0F1 ATP synthase subunit B [K02109]
atpE (NLX30_00505): F0F1 ATP synthase subunit C [K02110]
ppa (NLX30_14245): inorganic diphosphatase [K01507; EC 3.6.1.1]
ppk1 (NLX30_06740): polyphosphate kinase 1 [K00937; EC 2.7.4.1]
ppk2 (NLX30_32010): polyphosphate kinase 2 [K22468; EC 2.7.4.34]

Modules complete in this genome:
Cytochrome bd ubiquinol oxidase (M00153)
NADH:quinone oxidoreductase, prokaryotes (M00144)
Succinate dehydrogenase, prokaryotes (M00149)
Cytochrome bc1 complex respiratory unit (M00151)
Cytochrome c oxidase, prokaryotes (M00155)
Cytochrome o ubiquinol oxidase (M00417)
F-type ATPase, prokaryotes and chloroplasts (M00157)
